Organism: Trochodendron aralioides
Source: MapMan bin assignment (PLAZA 5.0)

Genes assigned to this bin (1):
- TAR625G1071

MapMan bin: Amino acid metabolism > biosynthesis > glutamate family > glutamate-derived amino acids > arginine > carbamoyl phosphate synthetase heterodimer > small subunit
Identifier: 4.1.1.1.2.1.2
Parent bin: Amino acid metabolism > biosynthesis > glutamate family > glutamate-derived amino acids > arginine > carbamoyl phosphate synthetase heterodimer
